FAD biosynthesis in Halorubrum sodomense

Class: Cofactor biosynthesis. Proteins placed by automatic annotation (unreviewed entries).

Sub-pathway: FAD from FMN
Step 1 of 1: FAD synthase (EC 2.7.7.2). Genes: ribL (SAMN04487937_0503, A0A1I6FL46)
  FMN + ATP + H(+) = FAD + diphosphate [RHEA:17237]
